# Protein modification > cysteine disulfide formation > endoplasmic reticulum > protein disulfide isomerase (PDI-B)

Organism: Gossypium hirsutum
Source: MapMan bin assignment (PLAZA 5.0)

Genes assigned to this bin (6):
- Gohir.A05G250450
- Gohir.A05G274200
- Gohir.A09G116000
- Gohir.D05G253300
- Gohir.D05G276400
- Gohir.D09G113100

Identifier: 18.12.1.3
Parent bin: Protein modification > cysteine disulfide formation > endoplasmic reticulum
